Porphyrin metabolism - Delftia lacustris
KEGG pathway dla00860
Organism: Delftia lacustris (Prokaryotes > Bacteria > Betaproteobacteria > Delftia)
The steps and any description are KEGG's general ones. This genome's genes are matched to them by orthology.
Class: Metabolism > Metabolism of cofactors and vitamins

[Heme biosynthesis, plants and bacteria, glutamate => heme (module M00121, complete in this genome)]
(1) L-Glutamate => L-Glutamyl-tRNA(Glu). tRNA(Glu) + L-Glutamate + ATP <=> L-Glutamyl-tRNA(Glu) + Diphosphate + AMP (R05578, EC 6.1.1.17). Catalysed by glutamyl-tRNA synthetase: I6G47_00310.
(2) L-Glutamyl-tRNA(Glu) => (S)-4-Amino-5-oxopentanoate. L-Glutamyl-tRNA(Glu) + NADPH + H+ <=> (S)-4-Amino-5-oxopentanoate + tRNA(Glu) + NADP+ (R04109, EC 1.2.1.70). Catalysed by glutamyl-tRNA reductase: I6G47_28360.
(3) (S)-4-Amino-5-oxopentanoate => 5-Aminolevulinate. 5-Aminolevulinate <=> (S)-4-Amino-5-oxopentanoate (R02272, EC 5.4.3.8). Catalysed by glutamate-1-semialdehyde 2,1-aminomutase: I6G47_09280, hemL (I6G47_16815).
(4) 5-Aminolevulinate => Porphobilinogen. 2 5-Aminolevulinate <=> Porphobilinogen + 2 H2O (R00036, EC 4.2.1.24). Catalysed by porphobilinogen synthase: hemB (I6G47_24230).
(5) Porphobilinogen => Hydroxymethylbilane. 4 Porphobilinogen + H2O <=> Hydroxymethylbilane + 4 Ammonia (R00084, EC 2.5.1.61). Catalysed by hydroxymethylbilane synthase: hemC (I6G47_13045).
(6) Hydroxymethylbilane => Uroporphyrinogen III. Hydroxymethylbilane <=> Uroporphyrinogen III + H2O (R03165, EC 4.2.1.75). Catalysed by uroporphyrinogen-III synthase: I6G47_13050.
(7) Uroporphyrinogen III => Coproporphyrinogen III. Uroporphyrinogen III <=> Coproporphyrinogen III + 4 CO2 (R03197, EC 4.1.1.37). Catalysed by uroporphyrinogen decarboxylase: I6G47_24855.
(8) Coproporphyrinogen III => Protoporphyrinogen IX. Coproporphyrinogen III + Oxygen <=> Protoporphyrinogen IX + 2 CO2 + 2 H2O (R03220, EC 1.3.3.3). Catalysed by coproporphyrinogen III oxidase: hemF (I6G47_06375). Alternatively: Coproporphyrinogen III + 2 S-Adenosyl-L-methionine <=> Protoporphyrinogen IX + 2 CO2 + 2 L-Methionine + 2 5'-Deoxyadenosine (R06895, EC 1.3.98.3). Catalysed by oxygen-independent coproporphyrinogen III oxidase: hemN (I6G47_10310).
(9) Protoporphyrinogen IX => Protoporphyrin. Protoporphyrinogen IX + 3 Acceptor <=> Protoporphyrin + 3 Reduced acceptor (R12605, EC 1.3.99.-). Catalysed by protoporphyrinogen IX oxidase: I6G47_24235.
(10) Protoporphyrin => Heme. Protoporphyrin + Fe2+ <=> Heme + 2 H+ (R00310, EC 4.98.1.1). Catalysed by protoporphyrin/coproporphyrin ferrochelatase: I6G47_11390.

[Cobalamin biosynthesis, aerobic, uroporphyrinogen III => precorrin 2 => cobyrinate a,c-diamide (module M00925, complete in this genome)]
(1) Uroporphyrinogen III => Precorrin 2. 2 S-Adenosyl-L-methionine + Uroporphyrinogen III <=> 2 S-Adenosyl-L-homocysteine + Precorrin 2 (R03194, EC 2.1.1.107). Catalysed by uroporphyrin-III C-methyltransferase: cobA (I6G47_12335); uroporphyrin-III C-methyltransferase: I6G47_13055.
(2) Precorrin 2 => Precorrin 3A. S-Adenosyl-L-methionine + Precorrin 2 <=> S-Adenosyl-L-homocysteine + Precorrin 3A + H+ (R03948, EC 2.1.1.130). Catalysed by precorrin-2/cobalt-factor-2 C20-methyltransferase: cobI (I6G47_26415).
(3) Precorrin 3A => Precorrin 3B. Precorrin 3A + Oxygen + NADH + H+ <=> Precorrin 3B + NAD+ + H2O (R05217, EC 1.14.13.83). Catalysed by precorrin-3B synthase: cobG (I6G47_26405).
(4) Precorrin 3B => Precorrin 4. S-Adenosyl-L-methionine + Precorrin 3B <=> S-Adenosyl-L-homocysteine + Precorrin 4 (R05180, EC 2.1.1.131). Catalysed by precorrin-3B C17-methyltransferase / cobalt-factor III methyltransferase: cobJ (I6G47_26420).
(5) Precorrin 4 => Precorrin 5. S-Adenosyl-L-methionine + Precorrin 4 <=> S-Adenosyl-L-homocysteine + Precorrin 5 (R05181, EC 2.1.1.133). Catalysed by precorrin-4/cobalt-precorrin-4 C11-methyltransferase: cobM (I6G47_26440).
(6) Precorrin 5 => Precorrin 6X. Precorrin 6X + Acetate + S-Adenosyl-L-homocysteine <=> Precorrin 5 + S-Adenosyl-L-methionine + H2O (R05219, EC 2.1.1.152). Catalysed by precorrin-6A synthase: I6G47_26445.
(7) Precorrin 6X => Precorrin 6Y. Precorrin 6Y + NADP+ <=> Precorrin 6X + NADPH + H+ (R05150, EC 1.3.1.54). Catalysed by precorrin-6A/cobalt-precorrin-6A reductase: I6G47_26425.
(8) Precorrin 6Y => Precorrin 8X. 2 S-Adenosyl-L-methionine + Precorrin 6Y <=> 2 S-Adenosyl-L-homocysteine + Precorrin 8X + CO2 (R05149, EC 2.1.1.132). Catalysed by precorrin-6B C5,15-methyltransferase / cobalt-precorrin-6B C5,C15-methyltransferase: I6G47_26430.
(9) Precorrin 8X <=> Hydrogenobyrinate (R05177, EC 5.4.99.61). Catalysed by precorrin-8X/cobalt-precorrin-8 methylmutase: I6G47_26410.
(10) Hydrogenobyrinate => Hydrogenobyrinate a,c diamide. Hydrogenobyrinate + 2 L-Glutamine + 2 ATP + 2 H2O <=> Hydrogenobyrinate a,c diamide + 2 Orthophosphate + 2 L-Glutamate + 2 ADP (R05224, EC 6.3.5.9). Catalysed by cobyrinic acid a,c-diamide synthase: I6G47_10275.
(11) Hydrogenobyrinate a,c diamide => Cob(II)yrinate a,c diamide. Hydrogenobyrinate a,c diamide + Cobalt ion + ATP + H2O <=> Cob(II)yrinate a,c diamide + Orthophosphate + ADP + H+ (R05227, EC 6.6.1.2). Catalysed by cobaltochelatase CobN: cobN (I6G47_26875); cobaltochelatase CobS: I6G47_14635; cobaltochelatase CobT: I6G47_14630.

[Cobalamin biosynthesis, cobyrinate a,c-diamide => cobalamin (module M00122, complete in this genome)]
(1) Cob(II)yrinate a,c diamide => Adenosyl cobyrinate a,c diamide. 2 ATP + 2 Cob(II)yrinate a,c diamide + [Reduced NADPH---hemoprotein reductase] <=> 2 Triphosphate + 2 Adenosyl cobyrinate a,c diamide + [Oxidized NADPH---hemoprotein reductase] (R12184, EC 2.5.1.17). Catalysed by cob(I)alamin adenosyltransferase: I6G47_22015; cob(I)alamin adenosyltransferase: cobO (I6G47_10225).
(2) Adenosyl cobyrinate a,c diamide => Adenosyl cobyrinate hexaamide. Adenosyl cobyrinate a,c diamide + 4 L-Glutamine + 4 ATP + 4 H2O <=> Adenosyl cobyrinate hexaamide + 4 L-Glutamate + 4 Orthophosphate + 4 ADP (R05225, EC 6.3.5.10). Catalysed by adenosylcobyric acid synthase: I6G47_10205.
(3) Adenosyl cobyrinate hexaamide => Adenosyl cobinamide. ATP + Adenosyl cobyrinate hexaamide + (R)-1-Aminopropan-2-ol <=> ADP + Orthophosphate + Adenosyl cobinamide (R07302, EC 6.3.1.10). Catalysed by adenosylcobinamide-phosphate synthase: cobD (I6G47_10215), I6G47_29190.
(4) Adenosyl cobinamide => Adenosyl cobinamide phosphate. Adenosyl cobinamide + ATP <=> Adenosyl cobinamide phosphate + ADP (R05221, EC 2.7.1.156). Catalysed by adenosylcobinamide kinase / adenosylcobinamide-phosphate guanylyltransferase: I6G47_10270. Alternatively: Adenosyl cobinamide + GTP <=> Adenosyl cobinamide phosphate + GDP (R06558, EC 2.7.1.156). Catalysed by adenosylcobinamide kinase / adenosylcobinamide-phosphate guanylyltransferase: I6G47_10270.
  Alternative to steps 3-4: Adenosyl cobyrinate hexaamide => Adenosyl cobinamide phosphate. Adenosyl cobyrinate hexaamide + D-1-Aminopropan-2-ol O-phosphate + ATP <=> Adenosyl cobinamide phosphate + ADP + Orthophosphate (R06529, EC 6.3.1.10). Catalysed by adenosylcobinamide-phosphate synthase: cobD, I6G47_29190.
(5) Adenosyl cobinamide phosphate => Adenosine-GDP-cobinamide. Adenosyl cobinamide phosphate + GTP <=> Adenosine-GDP-cobinamide + Diphosphate (R05222, EC 2.7.7.62). Catalysed by adenosylcobinamide kinase / adenosylcobinamide-phosphate guanylyltransferase: I6G47_10270.
(6) New starting compound: Dimethylbenzimidazole => N1-(5-Phospho-alpha-D-ribosyl)-5,6-dimethylbenzimidazole. Nicotinate D-ribonucleotide + Dimethylbenzimidazole <=> Nicotinate + N1-(5-Phospho-alpha-D-ribosyl)-5,6-dimethylbenzimidazole + H+ (R04148, EC 2.4.2.21). Catalysed by nicotinate-nucleotide--dimethylbenzimidazole phosphoribosyltransferase: cobT (I6G47_10095).
(7) N1-(5-Phospho-alpha-D-ribosyl)-5,6-dimethylbenzimidazole => alpha-Ribazole. N1-(5-Phospho-alpha-D-ribosyl)-5,6-dimethylbenzimidazole + H2O <=> alpha-Ribazole + Orthophosphate (R04594, EC 3.1.3.73). Catalysed by alpha-ribazole phosphatase: I6G47_27180.
(8) Adenosine-GDP-cobinamide + alpha-Ribazole => Cobamide coenzyme. Cobamide coenzyme + GMP <=> Adenosine-GDP-cobinamide + alpha-Ribazole (R05223, EC 2.7.8.26). Catalysed by adenosylcobinamide-GDP ribazoletransferase: I6G47_27185.

[Cobalamin biosynthesis, anaerobic, uroporphyrinogen III => sirohydrochlorin => cobyrinate a,c-diamide (module M00924, partly present)]
(1) Uroporphyrinogen III => Precorrin 2. Reaction R03194 (cobA, I6G47_13055), as in step 1 of module M00925.
(2) Precorrin 2 => Sirohydrochlorin. Reaction R03947. No gene is listed for this step.
(3) Sirohydrochlorin => Cobalt-sirohydrochlorin. Sirohydrochlorin + Cobalt ion <=> Cobalt-sirohydrochlorin + 2 H+ (R05807, EC 4.99.1.3). Catalysed by sirohydrochlorin cobaltochelatase: I6G47_06315.
(4) Cobalt-sirohydrochlorin => Cobalt-factor III. Cobalt-sirohydrochlorin + S-Adenosyl-L-methionine <=> Cobalt-factor III + S-Adenosyl-L-homocysteine (R05808, EC 2.1.1.151). Catalysed by precorrin-2/cobalt-factor-2 C20-methyltransferase: cobI.
(5) Cobalt-factor III => Cobalt-precorrin 4. S-Adenosyl-L-methionine + Cobalt-factor III + Reduced acceptor <=> S-Adenosyl-L-homocysteine + Cobalt-precorrin 4 + Acceptor (R11580, EC 2.1.1.272). Catalysed by precorrin-3B C17-methyltransferase / cobalt-factor III methyltransferase: cobJ.
(6) Cobalt-precorrin 4 => Cobalt-precorrin 5A. Cobalt-precorrin 4 + S-Adenosyl-L-methionine <=> Cobalt-precorrin 5A + S-Adenosyl-L-homocysteine (R05810, EC 2.1.1.271). Catalysed by precorrin-4/cobalt-precorrin-4 C11-methyltransferase: cobM.
(7) Cobalt-precorrin 5A => Cobalt-precorrin 5B. Cobalt-precorrin 5A + H2O <=> Cobalt-precorrin 5B + Acetaldehyde (R07772, EC 3.7.1.12). Catalysed by cobalt-precorrin 5A hydrolase: I6G47_26435.
(8) Cobalt-precorrin 5B => Cobalt-precorrin 6. Reaction R07773. No gene is listed for this step.
(9) Cobalt-precorrin 6 => Cobalt-dihydro-precorrin 6. Cobalt-precorrin 6 + NADH + H+ <=> Cobalt-dihydro-precorrin 6 + NAD+ (R05812, EC 1.3.1.106). Catalysed by precorrin-6A/cobalt-precorrin-6A reductase: I6G47_26425.
(10) Cobalt-dihydro-precorrin 6 => Cobalt-precorrin 7. Cobalt-dihydro-precorrin 6 + S-Adenosyl-L-methionine <=> Cobalt-precorrin 7 + S-Adenosyl-L-homocysteine + CO2 (R07774, EC 2.1.1.196). Catalysed by precorrin-6B C5,15-methyltransferase / cobalt-precorrin-6B C5,C15-methyltransferase: I6G47_26430.
(11) Cobalt-precorrin 7 => Cobalt-precorrin 8. Cobalt-precorrin 7 + S-Adenosyl-L-methionine <=> Cobalt-precorrin 8 + S-Adenosyl-L-homocysteine (R07775, EC 2.1.1.289). Catalysed by precorrin-6B C5,15-methyltransferase / cobalt-precorrin-6B C5,C15-methyltransferase: I6G47_26430.
(12) Cobalt-precorrin 8 <=> Cobyrinate (R05814, EC 5.4.99.60). Catalysed by precorrin-8X/cobalt-precorrin-8 methylmutase: I6G47_26410.
(13) Cobyrinate => Cob(II)yrinate a,c diamide. Cobyrinate + 2 L-Glutamine + 2 ATP + 2 H2O <=> Cob(II)yrinate a,c diamide + 2 L-Glutamate + 2 ADP + 2 Orthophosphate (R05815, EC 6.3.5.11). Catalysed by cobyrinic acid a,c-diamide synthase: I6G47_10275.

[Further reactions]
  Coproporphyrin III => Fe-coproporphyrin III. Fe-coproporphyrin III + 2 H+ <=> Coproporphyrin III + Fe2+ (R11329, EC 4.99.1.9). Catalysed by protoporphyrin/coproporphyrin ferrochelatase: I6G47_11390.
  Cob(I)yrinate a,c diamide => Adenosyl cobyrinate a,c diamide. Cob(I)yrinate a,c diamide + ATP <=> Adenosyl cobyrinate a,c diamide + Triphosphate (R05220, EC 2.5.1.17). Catalysed by cob(I)alamin adenosyltransferase: I6G47_22015; cob(I)alamin adenosyltransferase: cobO.
  Uroporphyrinogen I => Coproporphyrinogen I. Uroporphyrinogen I <=> Coproporphyrinogen I + 4 CO2 (R04972, EC 4.1.1.37). Catalysed by uroporphyrinogen decarboxylase: I6G47_24855.
  Protoporphyrin => Magnesium protoporphyrin. ATP + Protoporphyrin + Magnesium cation + H2O <=> ADP + Orthophosphate + Magnesium protoporphyrin + 2 H+ (R03877, EC 6.6.1.1). Catalysed by magnesium chelatase subunit I: I6G47_26880.
  Fe2+ => Fe3+. Oxygen + 4 Fe2+ + 4 H+ <=> 4 Fe3+ + 2 H2O (R00078, EC 1.16.3.1). Catalysed by bacterioferritin: bfr (I6G47_10440), I6G47_20185, bfr (I6G47_30670).
  Heme => Heme O. Heme + H2O + trans,trans-Farnesyl diphosphate <=> Heme O + Diphosphate (R07411, EC 2.5.1.141). Catalysed by heme o synthase: I6G47_03790.
  Heme O => Heme A. Heme O + H2O + 2 Acceptor <=> Heme A + 2 Reduced acceptor (R07412, EC 1.17.99.9). Catalysed by heme a synthase: I6G47_03785.
  Heme => Biliverdin-IX-delta + Fe2+. Heme + 3 Reduced acceptor + 3 Oxygen <=> Biliverdin-IX-delta + CO + Fe2+ + 3 Acceptor + 3 H2O (R11816, EC 1.14.99.58). Catalysed by heme oxygenase (biliverdin-IX-beta and delta-forming): I6G47_01740.
  Heme => Biliverdin-IX-beta + Fe2+. Heme + 3 Reduced acceptor + 3 Oxygen <=> Biliverdin-IX-beta + CO + Fe2+ + 3 Acceptor + 3 H2O (R11817, EC 1.14.99.58). Catalysed by heme oxygenase (biliverdin-IX-beta and delta-forming): I6G47_01740.
  Cob(I)alamin => Cobamide coenzyme. ATP + Cob(I)alamin <=> Triphosphate + Cobamide coenzyme (R01492, EC 2.5.1.17). Catalysed by cob(I)alamin adenosyltransferase: I6G47_22015; cob(I)alamin adenosyltransferase: cobO.
  Cobinamide => Adenosyl cobinamide. ATP + Cobinamide <=> Triphosphate + Adenosyl cobinamide (R07268, EC 2.5.1.17). Catalysed by cob(I)alamin adenosyltransferase: I6G47_22015; cob(I)alamin adenosyltransferase: cobO.

[Modules complete in this genome]
  Heme biosynthesis, plants and bacteria, glutamate => heme (M00121)
  Cobalamin biosynthesis, cobyrinate a,c-diamide => cobalamin (M00122)
  Cobalamin biosynthesis, aerobic, uroporphyrinogen III => precorrin 2 => cobyrinate a,c-diamide (M00925)
